Thiamine diphosphate biosynthesis in Pelotomaculum schinkii

Class: Cofactor biosynthesis. Proteins placed by automatic annotation (unreviewed entries).

Sub-pathway: 4-methyl-5-(2-phosphoethyl)-thiazole from 5-(2-hydroxyethyl)-4-methylthiazole
Step 1 of 1: hydroxyethylthiazole kinase (EC 2.7.1.50). Genes: thiM (Psch_02277, A0A4Y7R8X7)
  5-(2-hydroxyethyl)-4-methylthiazole + ATP = 4-methyl-5-(2-phosphooxyethyl)-thiazole + ADP + H(+) [RHEA:24212]

Sub-pathway: thiamine phosphate from 4-amino-2-methyl-5-diphosphomethylpyrimidine and 4-methyl-5-(2-phosphoethyl)-thiazole
Step 1 of 1: thiamine phosphate synthase (EC 2.5.1.3). Genes: thiE (Psch_02276, A0A4Y7R8D7)
  4-methyl-5-(2-phosphooxyethyl)-thiazole + 4-amino-2-methyl-5-(diphosphooxymethyl)pyrimidine + H(+) = thiamine phosphate + diphosphate [RHEA:22328]
  2-(2-carboxy-4-methylthiazol-5-yl)ethyl phosphate + 4-amino-2-methyl-5-(diphosphooxymethyl)pyrimidine + 2 H(+) = thiamine phosphate + CO2 + diphosphate [RHEA:47848]
  2-[(2R,5Z)-2-carboxy-4-methylthiazol-5(2H)-ylidene]ethyl phosphate + 4-amino-2-methyl-5-(diphosphooxymethyl)pyrimidine + 2 H(+) = thiamine phosphate + CO2 + diphosphate [RHEA:47844]

Not placed at a step:
Member: phosphomethylpyrimidine synthase (EC 4.1.99.17). Genes: thiC (Psch_03158, A0A4Y7RBC1)
  5-amino-1-(5-phospho-beta-D-ribosyl)imidazole + S-adenosyl-L-methionine = 4-amino-2-methyl-5-(phosphooxymethyl)pyrimidine + CO + 5'-deoxyadenosine + formate + L-methionine + 3 H(+) [RHEA:24840]
